L-phenylalanine biosynthesis in Bartonella birtlesii LL-WM9

Class: Amino-acid biosynthesis. Proteins placed by automatic annotation (unreviewed entries).

Sub-pathway: phenylpyruvate from prephenate
Step 1 of 1: prephenate dehydratase (EC 4.2.1.51). Genes: ME7_00089 (J0YTB5)
  prephenate + H(+) = 3-phenylpyruvate + CO2 + H2O [RHEA:21648]
